Organism: Arabidopsis thaliana
Source: MapMan bin assignment (PLAZA 5.0)

Genes assigned to this bin (1):
- psbM (photosystem II protein M)

MapMan bin: Photosynthesis > photophosphorylation > photosystem II > PS-II complex > component PsbM
Identifier: 1.1.1.2.7
Parent bin: Photosynthesis > photophosphorylation > photosystem II > PS-II complex
